L-asparagine biosynthesis II

Organism: Salvia miltiorrhiza Bunge
Source: RedsageCyc enzyme list, placed on PMN pathways by enzyme name (computationally predicted pathway/genome database)

Identifier: ASPARAGINESYN-PWY
Synonyms: L-asparagine - L-aspartate pathway
Pathway class: L-asparagine Biosynthesis
Part of: superpathway of L-asparagine biosynthesis
Evidence in the reference record: experimental

Steps:
1. ATP + L-aspartate + ammonium => diphosphate + AMP + L-asparagine + H+ (EC 6.3.1.1; ASNSYNA-RXN)
   enzyme: asparagine synthetase, encoded by SMIL_00028702, SMIL_00025683, SMIL_00002167, SMIL_00002168

Genes (4): SMIL_00028702, SMIL_00025683, SMIL_00002167, SMIL_00002168
